# Biosynthesis of various plant secondary metabolites - Desertifilum tharense
KEGG pathway dtb00999
Organism: Desertifilum tharense (Prokaryotes > Bacteria > Cyanobacteriota > Desertifilum)
Projected from a reference pathway through KEGG orthologs, so not all of it need apply to this organism.
Only part of this genome's gene assignments is listed here.
Class: Metabolism > Biosynthesis of other secondary metabolites

## Reactions
* L-Methionine => S-Adenosyl-L-methionine. Orthophosphate + Diphosphate + S-Adenosyl-L-methionine <=> ATP + L-Methionine + H2O (R00177, EC 2.5.1.6). Catalysed by S-adenosylmethionine synthetase: metK (BH720_004315).
